FMN biosynthesis in Vescimonas coprocola

Class: Cofactor biosynthesis. Proteins placed by automatic annotation (unreviewed entries).

Sub-pathway: FMN from riboflavin (ATP route)
Step 1 of 1: riboflavin kinase (EC 2.7.1.26); FAD synthase (EC 2.7.7.2). Genes: ribC (MM50RIKEN_00930, A0A810PXE4)
  riboflavin + ATP = FMN + ADP + H(+) [RHEA:14357]
  FMN + ATP + H(+) = FAD + diphosphate [RHEA:17237]
